Organism: Rattus norvegicus (translated from human by orthology)
Evidence: text mining, prediction, high-throughput screens or automatic expansion of pathway diagrams; not curated as such by hand

Text-mined or predicted regulation:
Transcription factors without a cited paper, each regulates transcription of [this gene product]: Gata3, Hnf4a [PAZAR, DoRothEA confidence D]

Target: A6KLL2
Identifier: A6KLL2